Organism: Mycolicibacterium hassiacum DSM 44199. Proteins placed by automatic annotation (unreviewed entries).

Sub-pathway: UDP-N-acetyl-alpha-D-glucosamine from N-acetyl-alpha-D-glucosamine 1-phosphate
Step 1 of 1: UDP-N-acetylglucosamine diphosphorylase (EC 2.7.7.23); glucosamine-1-phosphate N-acetyltransferase (EC 2.3.1.157). Genes: glmU (C731_3423, K5BAR1)
  N-acetyl-alpha-D-glucosamine 1-phosphate + UTP + H(+) = UDP-N-acetyl-alpha-D-glucosamine + diphosphate [RHEA:13509]
  alpha-D-glucosamine 1-phosphate + acetyl-CoA = N-acetyl-alpha-D-glucosamine 1-phosphate + CoA + H(+) [RHEA:13725]

Pathway: UDP-N-acetyl-alpha-D-glucosamine biosynthesis (nucleotide-sugar biosynthesis) in Mycolicibacterium hassiacum DSM 44199.
